Organism: Homo sapiens

Predicted complexes listed under this subunit:
LARP7, LIN28B, ZC3H8, [this subunit], ZCRB1, C8orf33 [hu.MAP2]

Subunit: KRI1